# Riboflavin metabolism - Pasteurella dagmatis
KEGG pathway pdag00740
Organism: Pasteurella dagmatis (Prokaryotes > Bacteria > other Gammaproteobacteria > Pasteurella)
Projected from a reference pathway through KEGG orthologs, so not all of it need apply to this organism.
Class: Metabolism > Metabolism of cofactors and vitamins

## Riboflavin biosynthesis, plants and bacteria, GTP => riboflavin/FMN/FAD (module M00125, complete in this genome)
Step 1: GTP => 2,5-Diamino-6-(5-phospho-D-ribosylamino)pyrimidin-4(3H)-one. GTP + 4 H2O <=> Formate + 2,5-Diamino-6-(5-phospho-D-ribosylamino)pyrimidin-4(3H)-one + 2 Orthophosphate (R00425, EC 3.5.4.25). Catalysed by GTP cyclohydrolase II: ribA (4362423_00991).
Step 2: 2,5-Diamino-6-(5-phospho-D-ribosylamino)pyrimidin-4(3H)-one => 5-Amino-6-(5'-phosphoribosylamino)uracil. 2,5-Diamino-6-(5-phospho-D-ribosylamino)pyrimidin-4(3H)-one + H2O <=> 5-Amino-6-(5'-phosphoribosylamino)uracil + Ammonia (R03459, EC 3.5.4.26). Catalysed by diaminohydroxyphosphoribosylaminopyrimidine deaminase / 5-amino-6-(5-phosphoribosylamino)uracil reductase: ribD (4362423_00970).
Step 3: 5-Amino-6-(5'-phosphoribosylamino)uracil => 5-Amino-6-(5'-phospho-D-ribitylamino)uracil. 5-Amino-6-(5'-phospho-D-ribitylamino)uracil + NADP+ <=> 5-Amino-6-(5'-phosphoribosylamino)uracil + NADPH + H+ (R03458, EC 1.1.1.193). Catalysed by diaminohydroxyphosphoribosylaminopyrimidine deaminase / 5-amino-6-(5-phosphoribosylamino)uracil reductase: ribD.
Step 4: 5-Amino-6-(5'-phospho-D-ribitylamino)uracil => 5-Amino-6-(1-D-ribitylamino)uracil. 5-Amino-6-(5'-phospho-D-ribitylamino)uracil + H2O <=> 5-Amino-6-(1-D-ribitylamino)uracil + Orthophosphate (R07280, EC 3.1.3.104). Catalysed by FMN hydrolase / 5-amino-6-(5-phospho-D-ribitylamino)uracil phosphatase: yigB (4362423_02055).
Step 5: New starting compound: D-Ribulose 5-phosphate => L-3,4-Dihydroxybutan-2-one 4-phosphate. D-Ribulose 5-phosphate <=> L-3,4-Dihydroxybutan-2-one 4-phosphate + Formate (R07281, EC 4.1.99.12). Catalysed by 3,4-dihydroxy 2-butanone 4-phosphate synthase: ribB (4362423_01896).
Step 6: 5-Amino-6-(1-D-ribitylamino)uracil + L-3,4-Dihydroxybutan-2-one 4-phosphate => 6,7-Dimethyl-8-(D-ribityl)lumazine. 5-Amino-6-(1-D-ribitylamino)uracil + L-3,4-Dihydroxybutan-2-one 4-phosphate <=> 6,7-Dimethyl-8-(D-ribityl)lumazine + 2 H2O + Orthophosphate (R04457, EC 2.5.1.78). Catalysed by 6,7-dimethyl-8-ribityllumazine synthase: ribH (4362423_00631).
Step 7: 6,7-Dimethyl-8-(D-ribityl)lumazine => Riboflavin. 2 6,7-Dimethyl-8-(D-ribityl)lumazine <=> Riboflavin + 5-Amino-6-(1-D-ribitylamino)uracil (R00066, EC 2.5.1.9). Catalysed by riboflavin synthase: ribE (4362423_00787).
Step 8: Riboflavin => FMN. ATP + Riboflavin <=> ADP + FMN (R00549, EC 2.7.1.26). Catalysed by riboflavin kinase / FMN adenylyltransferase: ribF (4362423_01440).
Step 9: FMN => FAD. ATP + FMN <=> Diphosphate + FAD (R00161, EC 2.7.7.2). Catalysed by riboflavin kinase / FMN adenylyltransferase: ribF.

## Further reactions
FMN => Riboflavin. FMN + H2O <=> Riboflavin + Orthophosphate (R00548, EC 3.1.3.102, 3.1.3.2). Catalysed by acid phosphatase (class B): aphA (4362423_00388); FMN hydrolase / 5-amino-6-(5-phospho-D-ribitylamino)uracil phosphatase: yigB.
FMN => Reduced FMN. Reduced FMN + NAD+ <=> FMN + NADH + H+ (R05705, EC 1.5.1.36). Catalysed by flavin reductase (NADH): hpaC (4362423_01844).
Dimethylallyl phosphate + Reduced FMN => Prenylated FMNH2. Dimethylallyl phosphate + Reduced FMN <=> Prenylated FMNH2 + Orthophosphate (R11225, EC 2.5.1.129). Catalysed by flavin prenyltransferase: ubiX (4362423_00704).
Riboflavin => Reduced riboflavin. Reduced riboflavin + NAD+ <=> Riboflavin + NADH + H+ (R09750, EC 1.5.1.36). Catalysed by flavin reductase (NADH): hpaC.
FAD => FADH2. FADH2 + NAD+ <=> FAD + NADH + H+ (R09748, EC 1.5.1.36). Catalysed by flavin reductase (NADH): hpaC.
Dimethylallyl diphosphate => Dimethylallyl phosphate. Dimethylallyl diphosphate + H2O <=> Dimethylallyl phosphate + Orthophosphate (R12896, EC 3.6.1.-). Catalysed by ADP-ribose diphosphatase: nudF (4362423_00256); phosphatase NudJ: nudJ (4362423_01689).
Prenol => Dimethylallyl phosphate. Prenol + ATP <=> Dimethylallyl phosphate + ADP (R12897, EC 2.7.1.-). Catalysed by hydroxyethylthiazole kinase: thiM (4362423_01618).

## Compounds on the reference map, across all species
FAD; GTP; FMN; D-Ribulose 5-phosphate; Dimethylallyl diphosphate; Riboflavin; Ribitol; Reduced riboflavin; 5-Amino-6-(5'-phosphoribosylamino)uracil; 2,5-Diamino-6-(5-phospho-D-ribosylamino)pyrimidin-4(3H)-one; FADH2; Prenol; Lumichrome; Reduced FMN; Dimethylbenzimidazole; 6,7-Dimethyl-8-(D-ribityl)lumazine; 5-Amino-6-(5'-phospho-D-ribitylamino)uracil; 5-Amino-6-(1-D-ribitylamino)uracil; 7-Hydroxy-6-methyl-8-ribityllumazine; L-3,4-Dihydroxybutan-2-one 4-phosphate; 2-Amino-5-formylamino-6-(5-phospho-D-ribosylamino)pyrimidin-4(3H)-one; 2,5-Diamino-6-(5-phospho-D-ribitylamino)pyrimidin-4(3H)-one; Dimethylallyl phosphate; Prenylated FMNH2

## Modules complete in this genome
Riboflavin biosynthesis, plants and bacteria, GTP => riboflavin/FMN/FAD (M00125)

## Related pathways
Pentose phosphate pathway; Pentose and glucuronate interconversions; Purine metabolism; Porphyrin metabolism; Terpenoid backbone biosynthesis
